Transport reactions in Salmo salar (part 5 of 22)
Subsystem of 8030 (GEMsforTrophicLevels), a genome-scale metabolic model of Salmo salar. It holds 3911 reactions and 1234 genes.

reaction | equation | compartment | EC | gene rule | PMID
HMR_5084 | cysteine [extracellular] → cysteine [cytosol] | several | - | ((LOC106577803 or slc7a8a or LOC106569428 or ENSSSAG00000071560) and (slc3a2a or LOC106563500 or LOC106578137 or slc3a2b)) or ENSSSAG00000001239 or LOC106604056 or ENSSSAG00000004460 or ENSSSAG00000004465 or ENSSSAG00000004472 or LOC106563908 or LOC106608835 or LOC106595801 or ENSSSAG00000038423 or LOC106563685 or ENSSSAG00000040683 or ENSSSAG00000041465 or ENSSSAG00000044448 or LOC106573635 or ENSSSAG00000054603 or slc43a1a or LOC106612256 or LOC106612657 or LOC106581541 or LOC106604190 or ENSSSAG00000066368 or ENSSSAG00000066369 or LOC106602957 or LOC106580788 or LOC106560933 or LOC106611663 or slc7a2 or LOC123742427 | 12930836, 16288981, 911815, 10049700, 10574970, 11389679, 11557028, 11564694, 12824232, 14574404
HMR_5465 | cysteine [cytosol] + glycine [extracellular] ⇌ cysteine [extracellular] + glycine [cytosol] | several | - | ((LOC106577803 or slc7a8a or LOC106569428 or ENSSSAG00000071560) and (slc3a2a or LOC106563500 or LOC106578137 or slc3a2b)) or LOC106595801 or LOC106573635 or LOC106560933 | 14770309, 14770310
HMR_5504 | cysteine [cytosol] + serine [extracellular] ⇌ cysteine [extracellular] + serine [cytosol] | several | - | LOC106595801 or LOC106573635 or LOC106560933 | 14770309, 14770310
HMR_5515 | cysteine [cytosol] + methionine [extracellular] ⇌ cysteine [extracellular] + methionine [cytosol] | several | - | LOC106595801 or LOC106573635 or LOC106560933 | 14770309, 14770310
HMR_5525 | cysteine [cytosol] + tryptophan [extracellular] ⇌ cysteine [extracellular] + tryptophan [cytosol] | several | - | LOC106595801 or LOC106573635 or LOC106560933 | 14770309, 14770310
HMR_5534 | cysteine [cytosol] + phenylalanine [extracellular] ⇌ cysteine [extracellular] + phenylalanine [cytosol] | several | - | LOC106609880 or LOC106595801 or LOC106604636 or LOC106602602 or LOC106573635 or LOC106611642 or LOC106560933 | 14770309, 14770310
HMR_5542 | cysteine [cytosol] + tyrosine [extracellular] ⇌ cysteine [extracellular] + tyrosine [cytosol] | several | - | LOC106595801 or LOC106573635 or LOC106560933 | 14770309, 14770310
HMR_5550 | cysteine [extracellular] + leucine [cytosol] → cysteine [cytosol] + leucine [extracellular] | several | - | slc3a1 and bat1 | 14770309, 14770310
HMR_5551 | cysteine [cytosol] + proline [extracellular] ⇌ cysteine [extracellular] + proline [cytosol] | several | - | LOC106595801 or LOC106573635 or LOC106560933 | 14770309, 14770310
HMR_5552 | asparagine [cytosol] + cysteine [extracellular] ⇌ asparagine [extracellular] + cysteine [cytosol] | several | - | LOC106595801 or LOC106573635 or LOC106560933 | 14770309, 14770310
HMR_5088 | asparagine [extracellular] → asparagine [cytosol] | several | - | ((LOC106577803 or slc7a8a or LOC106569428 or ENSSSAG00000071560) and (slc3a2a or LOC106563500 or LOC106578137 or slc3a2b)) or ENSSSAG00000001239 or LOC106604056 or ENSSSAG00000004460 or ENSSSAG00000004465 or ENSSSAG00000004472 or LOC106563908 or LOC106608835 or LOC106595801 or ENSSSAG00000038423 or LOC106563685 or ENSSSAG00000040683 or LOC106573635 or slc43a1a or LOC106612256 or LOC106612657 or LOC106581541 or LOC106604190 or ENSSSAG00000066369 or LOC106602957 or LOC106580788 or LOC106560933 or LOC106611663 or slc7a2 or LOC123742427 | 12930836, 16288981, 911815, 10049700, 10574970, 11389679, 11557028, 11564694, 12824232, 14574404
HMR_5468 | asparagine [cytosol] + glycine [extracellular] ⇌ asparagine [extracellular] + glycine [cytosol] | several | - | LOC106595801 or LOC106573635 or LOC106560933 | 14770309, 14770310
HMR_5311 | asparagine [extracellular] + Na+ [extracellular] → asparagine [cytosol] + Na+ [cytosol] | several | - | slc6a15 or s38a2 or LOC106609517 or LOC106573109 or ENSSSAG00000051159 | 12845534, 10823827, 11452978, 15632147
HMR_5495 | asparagine [cytosol] + glutamine [extracellular] ⇌ asparagine [extracellular] + glutamine [cytosol] | several | - | LOC106595801 or LOC106573635 or LOC106560933 | 14770309, 14770310
HMR_5313 | asparagine [extracellular] + H+ [cytosol] + 2 Na+ [extracellular] → asparagine [cytosol] + H+ [extracellular] + 2 Na+ [cytosol] | several | - | LOC106566062 or LOC106582752 or LOC106572384 or LOC106583192 or s38a3 or LOC106565568 | -
HMR_5507 | asparagine [cytosol] + serine [extracellular] ⇌ asparagine [extracellular] + serine [cytosol] | several | - | LOC106595801 or LOC106573635 or LOC106560933 | 14770309, 14770310
HMR_5518 | asparagine [cytosol] + methionine [extracellular] ⇌ asparagine [extracellular] + methionine [cytosol] | several | - | LOC106595801 or LOC106573635 or LOC106560933 | 14770309, 14770310
HMR_5528 | asparagine [cytosol] + tryptophan [extracellular] ⇌ asparagine [extracellular] + tryptophan [cytosol] | several | - | LOC106609880 or LOC106595801 or LOC106604636 or LOC106602602 or LOC106573635 or LOC106611642 or LOC106560933 | 14770309, 14770310
HMR_5537 | asparagine [cytosol] + phenylalanine [extracellular] ⇌ asparagine [extracellular] + phenylalanine [cytosol] | several | - | LOC106609880 or LOC106595801 or LOC106604636 or LOC106602602 or LOC106573635 or LOC106611642 or LOC106560933 | 14770309, 14770310
HMR_5545 | asparagine [cytosol] + tyrosine [extracellular] ⇌ asparagine [extracellular] + tyrosine [cytosol] | several | - | LOC106595801 or LOC106573635 or LOC106560933 | 14770309, 14770310
HMR_5558 | asparagine [cytosol] + leucine [extracellular] ⇌ asparagine [extracellular] + leucine [cytosol] | several | - | LOC106595801 or LOC106573635 or LOC106560933 | 14770309, 14770310
HMR_5563 | asparagine [cytosol] + proline [extracellular] ⇌ asparagine [extracellular] + proline [cytosol] | several | - | LOC106595801 or LOC106573635 or LOC106560933 | 14770309, 14770310
HMR_5568 | asparagine [cytosol] + valine [extracellular] ⇌ asparagine [extracellular] + valine [cytosol] | several | - | LOC106595801 or LOC106573635 or LOC106560933 | 14770309, 14770310
HMR_5569 | asparagine [cytosol] + threonine [extracellular] ⇌ asparagine [extracellular] + threonine [cytosol] | several | - | LOC106595801 or LOC106573635 or LOC106560933 | 14770309, 14770310
HMR_5570 | asparagine [cytosol] + homoserine [extracellular] ⇌ asparagine [extracellular] + homoserine [cytosol] | several | - | LOC106595801 or LOC106573635 or LOC106560933 | 14770309, 14770310
HMR_5571 | asparagine [cytosol] + isoleucine [extracellular] ⇌ asparagine [extracellular] + isoleucine [cytosol] | several | - | LOC106595801 or LOC106573635 or LOC106560933 | 14770309, 14770310
HMR_5752 | asparagine [extracellular] + glycine [cytosol] + Na+ [extracellular] → asparagine [cytosol] + glycine [extracellular] + Na+ [cytosol] | several | - | LOC106587143 or LOC106562049 | 14770309, 14770310
HMR_5597 | asparagine [cytosol] + glycine [extracellular] + Na+ [extracellular] → asparagine [extracellular] + glycine [cytosol] + Na+ [cytosol] | several | - | LOC106595801 or LOC106573635 or LOC106587143 or LOC106562049 or LOC106560933 | 14770309, 14770310
HMR_5754 | asparagine [extracellular] + glutamine [cytosol] + Na+ [extracellular] → asparagine [cytosol] + glutamine [extracellular] + Na+ [cytosol] | several | - | LOC123729257 or LOC106587143 or LOC106562049 | 14770309, 14770310
HMR_5627 | asparagine [cytosol] + glutamine [extracellular] + Na+ [extracellular] → asparagine [extracellular] + glutamine [cytosol] + Na+ [cytosol] | several | - | LOC123729257 or LOC106587143 or LOC106562049 | 14770309, 14770310
HMR_5755 | asparagine [extracellular] + Na+ [extracellular] + serine [cytosol] → asparagine [cytosol] + Na+ [cytosol] + serine [extracellular] | several | - | LOC123729257 or LOC106587143 or LOC106562049 | 14770309, 14770310
HMR_5642 | asparagine [cytosol] + Na+ [extracellular] + serine [extracellular] → asparagine [extracellular] + Na+ [cytosol] + serine [cytosol] | several | - | LOC123729257 or LOC106587143 or LOC106562049 | 14770309, 14770310
HMR_5756 | asparagine [extracellular] + methionine [cytosol] + Na+ [extracellular] → asparagine [cytosol] + methionine [extracellular] + Na+ [cytosol] | several | - | LOC106587143 or LOC106562049 | 14770309, 14770310
HMR_5657 | asparagine [cytosol] + methionine [extracellular] + Na+ [extracellular] → asparagine [extracellular] + methionine [cytosol] + Na+ [cytosol] | several | - | LOC106595801 or LOC106573635 or LOC106587143 or LOC106562049 or LOC106560933 | 14770309, 14770310
HMR_5757 | asparagine [extracellular] + Na+ [extracellular] + tryptophan [cytosol] → asparagine [cytosol] + Na+ [cytosol] + tryptophan [extracellular] | several | - | LOC106587143 or LOC106562049 | 14770309, 14770310
HMR_5672 | asparagine [cytosol] + Na+ [extracellular] + tryptophan [extracellular] → asparagine [extracellular] + Na+ [cytosol] + tryptophan [cytosol] | several | - | LOC106595801 or LOC106573635 or LOC106587143 or LOC106562049 or LOC106560933 | 14770309, 14770310
HMR_5758 | asparagine [extracellular] + Na+ [extracellular] + phenylalanine [cytosol] → asparagine [cytosol] + Na+ [cytosol] + phenylalanine [extracellular] | several | - | LOC106587143 or LOC106562049 | 14770309, 14770310
HMR_5687 | asparagine [cytosol] + Na+ [extracellular] + phenylalanine [extracellular] → asparagine [extracellular] + Na+ [cytosol] + phenylalanine [cytosol] | several | - | LOC106587143 or LOC106562049 | 14770309, 14770310
HMR_5759 | asparagine [extracellular] + Na+ [extracellular] + tyrosine [cytosol] → asparagine [cytosol] + Na+ [cytosol] + tyrosine [extracellular] | several | - | LOC106587143 or LOC106562049 | 14770309, 14770310
HMR_5702 | asparagine [cytosol] + Na+ [extracellular] + tyrosine [extracellular] → asparagine [extracellular] + Na+ [cytosol] + tyrosine [cytosol] | several | - | LOC106587143 or LOC106562049 | 14770309, 14770310
HMR_5760 | asparagine [extracellular] + cysteine [cytosol] + Na+ [extracellular] → asparagine [cytosol] + cysteine [extracellular] + Na+ [cytosol] | several | - | LOC123729257 or LOC106587143 or LOC106562049 | 14770309, 14770310
HMR_5717 | asparagine [cytosol] + cysteine [extracellular] + Na+ [extracellular] → asparagine [extracellular] + cysteine [cytosol] + Na+ [cytosol] | several | - | LOC106577368 or LOC106562888 or LOC123729257 or LOC106587143 or LOC106562049 | 14770309, 14770310
HMR_5761 | asparagine [extracellular] + leucine [cytosol] + Na+ [extracellular] → asparagine [cytosol] + leucine [extracellular] + Na+ [cytosol] | several | - | LOC106587143 or LOC106562049 | 14770309, 14770310
HMR_5732 | asparagine [cytosol] + leucine [extracellular] + Na+ [extracellular] → asparagine [extracellular] + leucine [cytosol] + Na+ [cytosol] | several | - | LOC106587143 or LOC106562049 | 14770309, 14770310
HMR_5762 | asparagine [extracellular] + Na+ [extracellular] + proline [cytosol] → asparagine [cytosol] + Na+ [cytosol] + proline [extracellular] | several | - | LOC106587143 or LOC106562049 | 14770309, 14770310
HMR_5747 | asparagine [cytosol] + Na+ [extracellular] + proline [extracellular] → asparagine [extracellular] + Na+ [cytosol] + proline [cytosol] | several | - | LOC106587143 or LOC106562049 | 14770309, 14770310
HMR_5763 | asparagine [extracellular] + Na+ [extracellular] + valine [cytosol] → asparagine [cytosol] + Na+ [cytosol] + valine [extracellular] | several | - | LOC106587143 or LOC106562049 | 14770309, 14770310
HMR_5778 | asparagine [cytosol] + Na+ [extracellular] + valine [extracellular] → asparagine [extracellular] + Na+ [cytosol] + valine [cytosol] | several | - | LOC106587143 or LOC106562049 | 14770309, 14770310
HMR_5764 | asparagine [extracellular] + Na+ [extracellular] + threonine [cytosol] → asparagine [cytosol] + Na+ [cytosol] + threonine [extracellular] | several | - | LOC123729257 or LOC106587143 or LOC106562049 | 14770309, 14770310
HMR_5793 | asparagine [cytosol] + Na+ [extracellular] + threonine [extracellular] → asparagine [extracellular] + Na+ [cytosol] + threonine [cytosol] | several | - | LOC123729257 or LOC106587143 or LOC106562049 | 14770309, 14770310
HMR_5765 | asparagine [extracellular] + homoserine [cytosol] + Na+ [extracellular] → asparagine [cytosol] + homoserine [extracellular] + Na+ [cytosol] | several | - | LOC106587143 or LOC106562049 | 14770309, 14770310
HMR_5808 | asparagine [cytosol] + homoserine [extracellular] + Na+ [extracellular] → asparagine [extracellular] + homoserine [cytosol] + Na+ [cytosol] | several | - | LOC106587143 or LOC106562049 | 14770309, 14770310
HMR_5766 | asparagine [extracellular] + isoleucine [cytosol] + Na+ [extracellular] → asparagine [cytosol] + isoleucine [extracellular] + Na+ [cytosol] | several | - | LOC106587143 or LOC106562049 | 14770309, 14770310
HMR_5823 | asparagine [cytosol] + isoleucine [extracellular] + Na+ [extracellular] → asparagine [extracellular] + isoleucine [cytosol] + Na+ [cytosol] | several | - | LOC106587143 or LOC106562049 | 14770309, 14770310
HMR_5882 | asparagine [extracellular] + lysine [cytosol] + Na+ [extracellular] → asparagine [cytosol] + lysine [extracellular] + Na+ [cytosol] | several | - | LOC106587143 or LOC106562049 | 14770309, 14770310
HMR_5918 | asparagine [cytosol] + lysine [extracellular] → asparagine [extracellular] + lysine [cytosol] | several | - | (LOC106587143 or LOC106562049) and slc3a1 and bat1 | 14770309, 14770310
HMR_5884 | asparagine [extracellular] + Na+ [extracellular] + ornithine [cytosol] → asparagine [cytosol] + Na+ [cytosol] + ornithine [extracellular] | several | - | LOC106587143 or LOC106562049 | 14770309, 14770310
HMR_5950 | asparagine [cytosol] + ornithine [extracellular] → asparagine [extracellular] + ornithine [cytosol] | several | - | (LOC106587143 or LOC106562049) and slc3a1 and bat1 | 14770309, 14770310
HMR_5885 | asparagine [extracellular] + histidine [cytosol] + Na+ [extracellular] → asparagine [cytosol] + histidine [extracellular] + Na+ [cytosol] | several | - | LOC106587143 or LOC106562049 | 14770309, 14770310
HMR_5966 | asparagine [cytosol] + histidine [extracellular] → asparagine [extracellular] + histidine [cytosol] | several | - | (LOC106587143 or LOC106562049) and slc3a1 and bat1 | 14770309, 14770310
HMR_5886 | asparagine [extracellular] + citrulline [cytosol] + Na+ [extracellular] → asparagine [cytosol] + citrulline [extracellular] + Na+ [cytosol] | several | - | LOC106587143 or LOC106562049 | 14770309, 14770310
HMR_5982 | asparagine [cytosol] + citrulline [extracellular] → asparagine [extracellular] + citrulline [cytosol] | several | - | (LOC106587143 or LOC106562049) and slc3a1 and bat1 | 14770309, 14770310
HMR_6382 | asparagine [extracellular] + H+ [cytosol] + Na+ [extracellular] → asparagine [cytosol] + H+ [extracellular] + Na+ [cytosol] | several | - | s38a2 or LOC106609517 or ENSSSAG00000051159 or LOC106572384 or s38a3 | 12845534
HMR_5096 | asparagine [cytosol] → asparagine [mitochondria] | several | - | - | 11452978
ASNB0AT3tc: Asparagine Transport by B0At3 | asparagine [extracellular] + chloride [extracellular] + Na+ [extracellular] → asparagine [cytosol] + chloride [cytosol] + Na+ [cytosol] | several | - | (ENSSSAG00000066370 or tmm27) and ENSSSAG00000050802 | -
HMR_4849 | citrulline [cytosol] ⇌ citrulline [extracellular] | several | - | slc7a2 | 14770310, 11004451, 15465786, 16082501, 17466261, 7718542, 10049700, 10072483, 10391915, 10574970, 11311135, 11389679, 11557028, 11564694, 11742812, 11827462, 12117417, 12824232, 14574404, 7690540, 9751058, 9759917, 12883891, 16288981, 1904693, 4424190, 6432599, 9868191
HMR_4995 | citrulline [extracellular] + H+ [extracellular] + ornithine [cytosol] → citrulline [cytosol] + H+ [cytosol] + ornithine [extracellular] | several | - | - | 14770309, 14770310
HMR_5581 | citrulline [cytosol] + lysine [extracellular] ⇌ citrulline [extracellular] + lysine [cytosol] | several | - | LOC106595801 or LOC106573635 or LOC106587143 or LOC106562049 or LOC106560933 | 14770309, 14770310
HMR_5586 | citrulline [cytosol] + histidine [extracellular] ⇌ citrulline [extracellular] + histidine [cytosol] | several | - | LOC106595801 or LOC106573635 or LOC106587143 or LOC106562049 or LOC106560933 | 14770309, 14770310
HMR_5971 | citrulline [extracellular] + glycine [cytosol] → citrulline [cytosol] + glycine [extracellular] | several | - | (LOC106587143 or LOC106562049) and slc3a1 and bat1 | 14770309, 14770310
HMR_5831 | citrulline [cytosol] + glycine [extracellular] + Na+ [extracellular] → citrulline [extracellular] + glycine [cytosol] + Na+ [cytosol] | several | - | LOC106587143 or LOC106562049 | 14770309, 14770310
HMR_5973 | citrulline [extracellular] + glutamine [cytosol] → citrulline [cytosol] + glutamine [extracellular] | several | - | (LOC106587143 or LOC106562049) and slc3a1 and bat1 | 14770309, 14770310
HMR_5841 | citrulline [cytosol] + glutamine [extracellular] + Na+ [extracellular] → citrulline [extracellular] + glutamine [cytosol] + Na+ [cytosol] | several | - | LOC106587143 or LOC106562049 | 14770309, 14770310
HMR_5974 | citrulline [extracellular] + serine [cytosol] → citrulline [cytosol] + serine [extracellular] | several | - | (LOC106587143 or LOC106562049) and slc3a1 and bat1 | 14770309, 14770310
HMR_5846 | citrulline [cytosol] + Na+ [extracellular] + serine [extracellular] → citrulline [extracellular] + Na+ [cytosol] + serine [cytosol] | several | - | LOC106587143 or LOC106562049 | 14770309, 14770310
HMR_5975 | citrulline [extracellular] + methionine [cytosol] → citrulline [cytosol] + methionine [extracellular] | several | - | (LOC106587143 or LOC106562049) and slc3a1 and bat1 | 14770309, 14770310
HMR_5851 | citrulline [cytosol] + methionine [extracellular] + Na+ [extracellular] → citrulline [extracellular] + methionine [cytosol] + Na+ [cytosol] | several | - | LOC106587143 or LOC106562049 | 14770309, 14770310
HMR_5976 | citrulline [extracellular] + tryptophan [cytosol] → citrulline [cytosol] + tryptophan [extracellular] | several | - | (LOC106587143 or LOC106562049) and slc3a1 and bat1 | 14770309, 14770310
HMR_5856 | citrulline [cytosol] + Na+ [extracellular] + tryptophan [extracellular] → citrulline [extracellular] + Na+ [cytosol] + tryptophan [cytosol] | several | - | LOC106587143 or LOC106562049 | 14770309, 14770310
HMR_5977 | citrulline [extracellular] + phenylalanine [cytosol] → citrulline [cytosol] + phenylalanine [extracellular] | several | - | (LOC106587143 or LOC106562049) and slc3a1 and bat1 | 14770309, 14770310
HMR_5861 | citrulline [cytosol] + Na+ [extracellular] + phenylalanine [extracellular] → citrulline [extracellular] + Na+ [cytosol] + phenylalanine [cytosol] | several | - | LOC106587143 or LOC106562049 | 14770309, 14770310
HMR_5978 | citrulline [extracellular] + tyrosine [cytosol] → citrulline [cytosol] + tyrosine [extracellular] | several | - | (LOC106587143 or LOC106562049) and slc3a1 and bat1 | 14770309, 14770310
HMR_5866 | citrulline [cytosol] + Na+ [extracellular] + tyrosine [extracellular] → citrulline [extracellular] + Na+ [cytosol] + tyrosine [cytosol] | several | - | LOC106587143 or LOC106562049 | 14770309, 14770310
HMR_5979 | citrulline [extracellular] + cysteine [cytosol] → citrulline [cytosol] + cysteine [extracellular] | several | - | (LOC106587143 or LOC106562049) and slc3a1 and bat1 | 14770309, 14770310
HMR_5871 | citrulline [cytosol] + cysteine [extracellular] + Na+ [extracellular] → citrulline [extracellular] + cysteine [cytosol] + Na+ [cytosol] | several | - | LOC106587143 or LOC106562049 | 14770309, 14770310
HMR_5980 | citrulline [extracellular] + leucine [cytosol] → citrulline [cytosol] + leucine [extracellular] | several | - | (LOC106587143 or LOC106562049) and slc3a1 and bat1 | 14770309, 14770310
HMR_5876 | citrulline [cytosol] + leucine [extracellular] + Na+ [extracellular] → citrulline [extracellular] + leucine [cytosol] + Na+ [cytosol] | several | - | LOC106587143 or LOC106562049 | 14770309, 14770310
HMR_5981 | citrulline [extracellular] + proline [cytosol] → citrulline [cytosol] + proline [extracellular] | several | - | (LOC106587143 or LOC106562049) and slc3a1 and bat1 | 14770309, 14770310
HMR_5881 | citrulline [cytosol] + Na+ [extracellular] + proline [extracellular] → citrulline [extracellular] + Na+ [cytosol] + proline [cytosol] | several | - | LOC106587143 or LOC106562049 | 14770309, 14770310
HMR_5983 | citrulline [extracellular] + valine [cytosol] → citrulline [cytosol] + valine [extracellular] | several | - | (LOC106587143 or LOC106562049) and slc3a1 and bat1 | 14770309, 14770310
HMR_5891 | citrulline [cytosol] + Na+ [extracellular] + valine [extracellular] → citrulline [extracellular] + Na+ [cytosol] + valine [cytosol] | several | - | LOC106587143 or LOC106562049 | 14770309, 14770310
HMR_5984 | citrulline [extracellular] + threonine [cytosol] → citrulline [cytosol] + threonine [extracellular] | several | - | (LOC106587143 or LOC106562049) and slc3a1 and bat1 | 14770309, 14770310
HMR_5896 | citrulline [cytosol] + Na+ [extracellular] + threonine [extracellular] → citrulline [extracellular] + Na+ [cytosol] + threonine [cytosol] | several | - | LOC106587143 or LOC106562049 | 14770309, 14770310
HMR_5985 | citrulline [extracellular] + homoserine [cytosol] → citrulline [cytosol] + homoserine [extracellular] | several | - | (LOC106587143 or LOC106562049) and slc3a1 and bat1 | 14770309, 14770310
HMR_5901 | citrulline [cytosol] + homoserine [extracellular] + Na+ [extracellular] → citrulline [extracellular] + homoserine [cytosol] + Na+ [cytosol] | several | - | LOC106587143 or LOC106562049 | 14770309, 14770310
HMR_5986 | citrulline [extracellular] + isoleucine [cytosol] → citrulline [cytosol] + isoleucine [extracellular] | several | - | (LOC106587143 or LOC106562049) and slc3a1 and bat1 | 14770309, 14770310
HMR_5906 | citrulline [cytosol] + isoleucine [extracellular] + Na+ [extracellular] → citrulline [extracellular] + isoleucine [cytosol] + Na+ [cytosol] | several | - | LOC106587143 or LOC106562049 | 14770309, 14770310
r0946: Amino Acid-Polyamine-Organocation (Apc) Tcdb:2.A.3.8.15 | citrulline [cytosol] + ornithine [extracellular] ⇌ citrulline [extracellular] + ornithine [cytosol] | several | - | bat1 | 14770309, 14770310
HMR_5579 | lysine [cytosol] + ornithine [extracellular] ⇌ lysine [extracellular] + ornithine [cytosol] | several | - | LOC106595801 or LOC106573635 or LOC106587143 or LOC106562049 or LOC106560933 | 14770309, 14770310
HMR_5071 | lysine [extracellular] → lysine [cytosol] | several | - | ENSSSAG00000001239 or LOC106609517 or ENSSSAG00000038423 or LOC106563685 or ENSSSAG00000040683 or LOC106581541 or LOC106602957 or slc7a2 | 17466261, 7718542, 10049700, 10072483, 10391915, 10574970, 11004451, 11311135, 11389679, 11557028, 11564694, 11742812, 11827462, 12117417, 12824232, 14574404, 14770310, 7690540, 9751058, 9759917, 12883891, 16288981, 1904693, 4424190, 6432599, 9868191, 15465786, 16082501
HMR_5580 | histidine [cytosol] + lysine [extracellular] ⇌ histidine [extracellular] + lysine [cytosol] | several | - | LOC106595801 or LOC106573635 or LOC106587143 or LOC106562049 or LOC106560933 | 14770309, 14770310
HMR_5070 | histidine [cytosol] ⇌ histidine [extracellular] | several | - | ((LOC106577803 or slc7a8a or LOC106569428 or ENSSSAG00000071560) and (slc3a2a or LOC106563500 or LOC106578137 or slc3a2b)) or ENSSSAG00000001239 or LOC106604056 or ENSSSAG00000004460 or ENSSSAG00000004465 or ENSSSAG00000004472 or LOC106563908 or LOC106608835 or LOC106595801 or ENSSSAG00000038423 or LOC106563685 or ENSSSAG00000040683 or LOC106573635 or slc43a1a or LOC106612256 or LOC106612657 or LOC106581541 or LOC106604190 or ENSSSAG00000066369 or LOC106602957 or LOC106580788 or LOC106560933 or LOC106611663 or slc7a2 or LOC123742427 | 14770310, 11004451, 15465786, 16082501, 17466261, 7718542, 10049700, 10072483, 10391915, 10574970, 11311135, 11389679, 11557028, 11564694, 11742812, 11827462, 12117417, 12824232, 14574404, 7690540, 9751058, 9759917, 12883891, 16288981, 1904693, 4424190, 6432599, 9868191
HMR_5333 | histidine [extracellular] + Na+ [extracellular] → histidine [cytosol] + Na+ [cytosol] | several | - | s38a2 or LOC106609517 or ENSSSAG00000051159 | 10823827, 12845534
HMR_5585 | histidine [cytosol] + ornithine [extracellular] ⇌ histidine [extracellular] + ornithine [cytosol] | several | - | LOC106595801 or LOC106573635 or LOC106587143 or LOC106562049 or LOC106560933 | 14770309, 14770310
HMR_5335 | H+ [cytosol] + histidine [extracellular] + 2 Na+ [extracellular] → H+ [extracellular] + histidine [cytosol] + 2 Na+ [cytosol] | several | - | LOC106566062 or LOC106582752 or LOC106583192 or LOC106565568 | -
HMR_5830 | glycine [extracellular] + histidine [cytosol] + Na+ [extracellular] → glycine [cytosol] + histidine [extracellular] + Na+ [cytosol] | several | - | LOC106587143 or LOC106562049 | 14770309, 14770310
HMR_5460 | glycine [cytosol] + serine [extracellular] ⇌ glycine [extracellular] + serine [cytosol] | several | - | slc3a2a or LOC106595801 or LOC106563500 or ENSSSAG00000041465 or ENSSSAG00000044448 or LOC106573635 or LOC106578137 or ENSSSAG00000054603 or ENSSSAG00000066368 or LOC106560933 or slc3a2b | 14770309, 14770310
HMR_5320 | glycine [extracellular] + Na+ [extracellular] → glycine [cytosol] + Na+ [cytosol] | several | - | s38a2 or LOC106609517 or ENSSSAG00000050977 or LOC106573668 or ENSSSAG00000051159 | 12845534, 10823827, 11452978, 15632147
HMR_5461 | glycine [cytosol] + methionine [extracellular] ⇌ glycine [extracellular] + methionine [cytosol] | several | - | LOC106595801 or LOC106573635 or LOC106560933 | 14770309, 14770310
HMR_5462 | glycine [cytosol] + tryptophan [extracellular] ⇌ glycine [extracellular] + tryptophan [cytosol] | several | - | LOC106595801 or LOC106573635 or LOC106560933 | 14770309, 14770310
HMR_5463 | glycine [cytosol] + phenylalanine [extracellular] ⇌ glycine [extracellular] + phenylalanine [cytosol] | several | - | LOC106595801 or LOC106573635 or LOC106560933 | 14770309, 14770310
HMR_5464 | glycine [cytosol] + tyrosine [extracellular] ⇌ glycine [extracellular] + tyrosine [cytosol] | several | - | LOC106595801 or LOC106573635 or LOC106560933 | 14770309, 14770310
HMR_5467 | glycine [cytosol] + proline [extracellular] ⇌ glycine [extracellular] + proline [cytosol] | several | - | LOC106595801 or LOC106573635 or LOC106560933 | 14770309, 14770310
HMR_5469 | glycine [cytosol] + valine [extracellular] ⇌ glycine [extracellular] + valine [cytosol] | several | - | LOC106595801 or LOC106573635 or LOC106560933 | 14770309, 14770310
HMR_5470 | glycine [cytosol] + threonine [extracellular] ⇌ glycine [extracellular] + threonine [cytosol] | several | - | slc3a2a or LOC106595801 or LOC106563500 or ENSSSAG00000041465 or ENSSSAG00000044448 or LOC106573635 or LOC106578137 or ENSSSAG00000054603 or ENSSSAG00000066368 or LOC106560933 or slc3a2b | 14770309, 14770310
HMR_5471 | glycine [cytosol] + homoserine [extracellular] ⇌ glycine [extracellular] + homoserine [cytosol] | several | - | LOC106595801 or LOC106573635 or LOC106560933 | 14770309, 14770310
HMR_5472 | glycine [cytosol] + isoleucine [extracellular] ⇌ glycine [extracellular] + isoleucine [cytosol] | several | - | LOC106595801 or LOC106573635 or LOC106560933 | 14770309, 14770310
HMR_5588 | glutamine [cytosol] + glycine [extracellular] + Na+ [extracellular] → glutamine [extracellular] + glycine [cytosol] + Na+ [cytosol] | several | - | LOC106595801 or LOC106573635 or LOC106587143 or LOC106562049 or LOC106560933 | 14770309, 14770310
HMR_5493 | glutamine [cytosol] + leucine [extracellular] ⇌ glutamine [extracellular] + leucine [cytosol] | several | - | LOC106595801 or LOC106573635 or LOC106560933 | 14770309, 14770310
HMR_5494 | glutamine [cytosol] + proline [extracellular] ⇌ glutamine [extracellular] + proline [cytosol] | several | - | LOC106595801 or LOC106573635 or LOC106560933 | 14770309, 14770310
HMR_5496 | glutamine [cytosol] + valine [extracellular] ⇌ glutamine [extracellular] + valine [cytosol] | several | - | LOC106595801 or LOC106573635 or LOC106560933 | 14770309, 14770310
HMR_5497 | glutamine [cytosol] + threonine [extracellular] ⇌ glutamine [extracellular] + threonine [cytosol] | several | - | slc3a2a or LOC106595801 or LOC106563500 or ENSSSAG00000041465 or ENSSSAG00000044448 or LOC106573635 or LOC106578137 or ENSSSAG00000054603 or ENSSSAG00000066368 or LOC106560933 or slc3a2b | 14770309, 14770310
HMR_5498 | glutamine [cytosol] + homoserine [extracellular] ⇌ glutamine [extracellular] + homoserine [cytosol] | several | - | LOC106595801 or LOC106573635 or LOC106560933 | 14770309, 14770310
HMR_5499 | glutamine [cytosol] + isoleucine [extracellular] ⇌ glutamine [extracellular] + isoleucine [cytosol] | several | - | LOC106595801 or LOC106573635 or LOC106560933 | 14770309, 14770310
HMR_5617 | glutamine [extracellular] + glycine [cytosol] + Na+ [extracellular] → glutamine [cytosol] + glycine [extracellular] + Na+ [cytosol] | several | - | LOC106595801 or LOC106573635 or LOC106587143 or LOC106562049 or LOC106560933 | 14770309, 14770310
HMR_5634 | glutamine [cytosol] + Na+ [extracellular] + serine [extracellular] → glutamine [extracellular] + Na+ [cytosol] + serine [cytosol] | several | - | LOC123729257 or LOC106587143 or LOC106562049 | 14770309, 14770310
HMR_5619 | glutamine [extracellular] + Na+ [extracellular] + serine [cytosol] → glutamine [cytosol] + Na+ [cytosol] + serine [extracellular] | several | - | LOC123729257 or LOC106587143 or LOC106562049 | 14770309, 14770310
HMR_5649 | glutamine [cytosol] + methionine [extracellular] + Na+ [extracellular] → glutamine [extracellular] + methionine [cytosol] + Na+ [cytosol] | several | - | LOC106595801 or LOC106573635 or LOC106587143 or LOC106562049 or LOC106560933 | 14770309, 14770310
HMR_5620 | glutamine [extracellular] + methionine [cytosol] + Na+ [extracellular] → glutamine [cytosol] + methionine [extracellular] + Na+ [cytosol] | several | - | LOC106595801 or LOC106573635 or LOC106587143 or LOC106562049 or LOC106560933 | 14770309, 14770310
HMR_5664 | glutamine [cytosol] + Na+ [extracellular] + tryptophan [extracellular] → glutamine [extracellular] + Na+ [cytosol] + tryptophan [cytosol] | several | - | LOC106595801 or LOC106573635 or LOC106587143 or LOC106562049 or LOC106560933 | 14770309, 14770310
HMR_5621 | glutamine [extracellular] + Na+ [extracellular] + tryptophan [cytosol] → glutamine [cytosol] + Na+ [cytosol] + tryptophan [extracellular] | several | - | LOC106595801 or LOC106573635 or LOC106587143 or LOC106562049 or LOC106560933 | 14770309, 14770310
HMR_5679 | glutamine [cytosol] + Na+ [extracellular] + phenylalanine [extracellular] → glutamine [extracellular] + Na+ [cytosol] + phenylalanine [cytosol] | several | - | LOC106587143 or LOC106562049 | 14770309, 14770310
HMR_5622 | glutamine [extracellular] + Na+ [extracellular] + phenylalanine [cytosol] → glutamine [cytosol] + Na+ [cytosol] + phenylalanine [extracellular] | several | - | LOC106595801 or LOC106573635 or LOC106587143 or LOC106562049 or LOC106560933 | 14770309, 14770310
HMR_5694 | glutamine [cytosol] + Na+ [extracellular] + tyrosine [extracellular] → glutamine [extracellular] + Na+ [cytosol] + tyrosine [cytosol] | several | - | LOC106587143 or LOC106562049 | 14770309, 14770310
HMR_5623 | glutamine [extracellular] + Na+ [extracellular] + tyrosine [cytosol] → glutamine [cytosol] + Na+ [cytosol] + tyrosine [extracellular] | several | - | LOC106595801 or LOC106573635 or LOC106587143 or LOC106562049 or LOC106560933 | 14770309, 14770310
HMR_5709 | cysteine [extracellular] + glutamine [cytosol] + Na+ [extracellular] → cysteine [cytosol] + glutamine [extracellular] + Na+ [cytosol] | several | - | LOC106577368 or LOC106562888 or LOC123729257 or LOC106587143 or LOC106562049 | 14770309, 14770310
HMR_5553 | cysteine [cytosol] + valine [extracellular] ⇌ cysteine [extracellular] + valine [cytosol] | several | - | LOC106595801 or LOC106573635 or LOC106560933 | 14770309, 14770310
HMR_5554 | cysteine [cytosol] + threonine [extracellular] ⇌ cysteine [extracellular] + threonine [cytosol] | several | - | LOC106595801 or LOC106573635 or LOC106560933 | 14770309, 14770310
HMR_5555 | cysteine [cytosol] + homoserine [extracellular] ⇌ cysteine [extracellular] + homoserine [cytosol] | several | - | LOC106595801 or LOC106573635 or LOC106560933 | 14770309, 14770310
HMR_5556 | cysteine [cytosol] + isoleucine [extracellular] ⇌ cysteine [extracellular] + isoleucine [cytosol] | several | - | LOC106595801 or LOC106573635 or LOC106560933 | 14770309, 14770310
HMR_5707 | cysteine [extracellular] + glycine [cytosol] + Na+ [extracellular] → cysteine [cytosol] + glycine [extracellular] + Na+ [cytosol] | several | - | LOC106587143 or LOC106562049 | 14770309, 14770310
HMR_5594 | cysteine [cytosol] + glycine [extracellular] + Na+ [extracellular] → cysteine [extracellular] + glycine [cytosol] + Na+ [cytosol] | several | - | LOC106595801 or LOC106573635 or LOC106587143 or LOC106562049 or LOC106560933 | 14770309, 14770310
HMR_5710 | cysteine [extracellular] + Na+ [extracellular] + serine [cytosol] → cysteine [cytosol] + Na+ [cytosol] + serine [extracellular] | several | - | LOC106577368 or LOC106562888 or LOC123729257 or LOC106587143 or LOC106562049 | 14770309, 14770310
HMR_5624 | cysteine [cytosol] + glutamine [extracellular] + Na+ [extracellular] → cysteine [extracellular] + glutamine [cytosol] + Na+ [cytosol] | several | - | LOC123729257 or LOC106587143 or LOC106562049 | 14770309, 14770310
HMR_5711 | cysteine [extracellular] + methionine [cytosol] + Na+ [extracellular] → cysteine [cytosol] + methionine [extracellular] + Na+ [cytosol] | several | - | LOC106587143 or LOC106562049 | 14770309, 14770310
HMR_5639 | cysteine [cytosol] + Na+ [extracellular] + serine [extracellular] → cysteine [extracellular] + Na+ [cytosol] + serine [cytosol] | several | - | LOC106577368 or LOC106562888 or LOC123729257 or LOC106587143 or LOC106562049 | 14770309, 14770310
HMR_5712 | cysteine [extracellular] + Na+ [extracellular] + tryptophan [cytosol] → cysteine [cytosol] + Na+ [cytosol] + tryptophan [extracellular] | several | - | LOC106587143 or LOC106562049 | 14770309, 14770310
HMR_5654 | cysteine [cytosol] + methionine [extracellular] + Na+ [extracellular] → cysteine [extracellular] + methionine [cytosol] + Na+ [cytosol] | several | - | LOC106595801 or LOC106573635 or LOC106587143 or LOC106562049 or LOC106560933 | 14770309, 14770310
HMR_5713 | cysteine [extracellular] + Na+ [extracellular] + phenylalanine [cytosol] → cysteine [cytosol] + Na+ [cytosol] + phenylalanine [extracellular] | several | - | LOC106587143 or LOC106562049 | 14770309, 14770310
HMR_5669 | cysteine [cytosol] + Na+ [extracellular] + tryptophan [extracellular] → cysteine [extracellular] + Na+ [cytosol] + tryptophan [cytosol] | several | - | LOC106595801 or LOC106573635 or LOC106587143 or LOC106562049 or LOC106560933 | 14770309, 14770310
HMR_5714 | cysteine [extracellular] + Na+ [extracellular] + tyrosine [cytosol] → cysteine [cytosol] + Na+ [cytosol] + tyrosine [extracellular] | several | - | LOC106587143 or LOC106562049 | 14770309, 14770310
HMR_5684 | cysteine [cytosol] + Na+ [extracellular] + phenylalanine [extracellular] → cysteine [extracellular] + Na+ [cytosol] + phenylalanine [cytosol] | several | - | LOC106587143 or LOC106562049 | 14770309, 14770310
HMR_5715 | cysteine [extracellular] + leucine [cytosol] + Na+ [extracellular] → cysteine [cytosol] + leucine [extracellular] + Na+ [cytosol] | several | - | LOC106587143 or LOC106562049 | 14770309, 14770310
HMR_5699 | cysteine [cytosol] + Na+ [extracellular] + tyrosine [extracellular] → cysteine [extracellular] + Na+ [cytosol] + tyrosine [cytosol] | several | - | LOC106587143 or LOC106562049 | 14770309, 14770310
HMR_5716 | cysteine [extracellular] + Na+ [extracellular] + proline [cytosol] → cysteine [cytosol] + Na+ [cytosol] + proline [extracellular] | several | - | LOC106587143 or LOC106562049 | 14770309, 14770310
HMR_5730 | cysteine [cytosol] + leucine [extracellular] + Na+ [extracellular] → cysteine [extracellular] + leucine [cytosol] + Na+ [cytosol] | several | - | LOC106587143 or LOC106562049 | 14770309, 14770310
HMR_5718 | cysteine [extracellular] + Na+ [extracellular] + valine [cytosol] → cysteine [cytosol] + Na+ [cytosol] + valine [extracellular] | several | - | LOC106587143 or LOC106562049 | 14770309, 14770310
HMR_5745 | cysteine [cytosol] + Na+ [extracellular] + proline [extracellular] → cysteine [extracellular] + Na+ [cytosol] + proline [cytosol] | several | - | LOC106587143 or LOC106562049 | 14770309, 14770310
HMR_5719 | cysteine [extracellular] + Na+ [extracellular] + threonine [cytosol] → cysteine [cytosol] + Na+ [cytosol] + threonine [extracellular] | several | - | LOC106577368 or LOC106562888 or LOC123729257 or LOC106587143 or LOC106611782 or LOC106562049 or slc7a2 or LOC106604686 | 14770309, 14770310
HMR_5775 | cysteine [cytosol] + Na+ [extracellular] + valine [extracellular] → cysteine [extracellular] + Na+ [cytosol] + valine [cytosol] | several | - | LOC106587143 or LOC106562049 | 14770309, 14770310
HMR_5720 | cysteine [extracellular] + homoserine [cytosol] + Na+ [extracellular] → cysteine [cytosol] + homoserine [extracellular] + Na+ [cytosol] | several | - | LOC106587143 or LOC106562049 | 14770309, 14770310
HMR_5790 | cysteine [cytosol] + Na+ [extracellular] + threonine [extracellular] → cysteine [extracellular] + Na+ [cytosol] + threonine [cytosol] | several | - | LOC106577368 or LOC106562888 or LOC123729257 or LOC106587143 or LOC106562049 | 14770309, 14770310
HMR_5721 | cysteine [extracellular] + isoleucine [cytosol] + Na+ [extracellular] → cysteine [cytosol] + isoleucine [extracellular] + Na+ [cytosol] | several | - | LOC106587143 or LOC106562049 | 14770309, 14770310